Pathway: alpha-Linolenic acid metabolism - Desulfitobacterium dehalogenans
KEGG pathway ddh00592
Organism: Desulfitobacterium dehalogenans (Prokaryotes > Bacteria > Clostridia > Desulfitobacterium)
Projected from a reference pathway through KEGG orthologs, so not all of it need apply to this organism.
Class: Metabolism > Lipid metabolism

## Reactions
* 3-Oxo-OPC8-CoA => OPC6-CoA. OPC6-CoA + Acetyl-CoA <=> CoA + 3-Oxo-OPC8-CoA (R07891, EC 2.3.1.16). Catalysed by acetyl-CoA acyltransferase: Desde_3890.
* 3-Oxo-OPC6-CoA => OPC4-CoA. OPC4-CoA + Acetyl-CoA <=> CoA + 3-Oxo-OPC6-CoA (R07895, EC 2.3.1.16). Catalysed by acetyl-CoA acyltransferase: Desde_3890.
* 3-Oxo-OPC4-CoA => (+)-7-Isojasmonic acid CoA. (+)-7-Isojasmonic acid CoA + Acetyl-CoA <=> CoA + 3-Oxo-OPC4-CoA (R07899, EC 2.3.1.16). Catalysed by acetyl-CoA acyltransferase: Desde_3890.
